Mycolic acid biosynthesis - Streptococcus parapneumoniae
KEGG pathway spam00074
Organism: Streptococcus parapneumoniae (Prokaryotes > Bacteria > Bacilli > Streptococcus)
Genes are placed on KEGG's reference pathway by orthology. The organism may not use every step.
Only part of this genome's gene assignments is listed here.
Class: Metabolism > Lipid metabolism

## Reactions
* Malonyl-CoA + Acyl-carrier protein => Malonyl-[acyl-carrier protein]. Malonyl-CoA + Acyl-carrier protein <=> CoA + Malonyl-[acyl-carrier protein] (R01626, EC 2.3.1.39). Catalysed by [acyl-carrier-protein] S-malonyltransferase: fabD (SP4011_18370).
* Apo-[acyl-carrier protein] => Acyl-carrier protein. CoA + Apo-[acyl-carrier protein] <=> Adenosine 3',5'-bisphosphate + Acyl-carrier protein (R01625, EC 2.7.8.7). Catalysed by holo-[acyl-carrier protein] synthase: acpS (SP4011_05290).
